One subsystem of AGORA2 Brevibacterium senegalense JC43, a genome-scale metabolic model of Brevibacterium senegalense JC43, version 2.01: 8 reactions and 7 genes.

reaction | equation | compartment | EC | gene rule | PMID
1,4-beta-D-Glucan glucohydrolase | cellobiose + Water => 2 D-glucose | cytosol | 3.2.1.21 | HGBR_RS15500 | -
beta-glucosidase (methyl-alpha-D-glucoside) | Water + alpha-Methyl-D-glucoside <=> D-glucose + methanol | cytosol | 3.2.1.21 | HGBR_RS15500 | -
beta-glucosidase | Water + beta-Methylglucoside <=> D-glucose + methanol | cytosol | 3.2.1.21 | HGBR_RS15500 | -
glycogen synthase (ADPGlc) | ADP alpha-D-glucoside(2-) => ADP + Glycogen + proton | cytosol | 2.4.1.21 | HGBR_RS12525 | -
glycogen phosphorylase | Glycogen + hydrogenphosphate => D-Glucose 1-phosphate | cytosol | - | HGBR_RS12540 | -
Alpha-Glucosidase | Water + Maltose => 2 D-glucose | cytosol | 3.2.1.20 | HGBR_RS12515 | -
alpha,alpha-trehalose-phosphate synthase (UDP-forming) | D-Glucose 6-phosphate + UDPglucose => proton + alpha,alpha-Trehalose 6-phosphate + UDP | cytosol | 2.4.1.15 | HGBR_RS04535 | -
trehalose-phosphatase | Water + alpha,alpha-Trehalose 6-phosphate => hydrogenphosphate + Trehalose | cytosol | 3.1.3.12 | HGBR_RS12310 or HGBR_RS16405 | -

Genes: HGBR_RS15500, HGBR_RS12540, HGBR_RS12525, HGBR_RS12515, HGBR_RS12310, HGBR_RS16405, HGBR_RS04535

Subsystem: Starch and sucrose metabolism